FAD biosynthesis in Adlercreutzia caecimuris B7

Class: Cofactor biosynthesis. Proteins placed by automatic annotation (unreviewed entries).

Sub-pathway: FAD from FMN
Step 1 of 1: FAD synthase (EC 2.7.7.2); riboflavin kinase (EC 2.7.1.26). Genes: C811_00463 (R9L1M6)
  FMN + ATP + H(+) = FAD + diphosphate [RHEA:17237]
  riboflavin + ATP = FMN + ADP + H(+) [RHEA:14357]
